A KEGG organism pathway
Organism: Fuerstiella marisgermanici (Prokaryotes > Bacteria > Planctomycetota > Fuerstiella)
Projected from a reference pathway through KEGG orthologs, so not all of it need apply to this organism.

[Reaction sequence 1]
1) L-Serine <=> O-Acetyl-L-serine. L-Serine + Acetyl-CoA <=> O-Acetyl-L-serine + CoA (R00586, EC 2.3.1.30). Catalysed by serine O-acetyltransferase: cysE_1 (Fuma_00390), cysE_2 (Fuma_00770).
2) O-Acetyl-L-serine + Hydrogen sulfide => L-Cysteine. O-Acetyl-L-serine + Hydrogen sulfide <=> L-Cysteine + Acetate (R00897, EC 2.5.1.47). Catalysed by cysteine synthase: cysK (Fuma_00737).

[Reaction sequence 2 (genes listed for only part of it)]
1) L-Aspartate => 4-Phospho-L-aspartate. ATP + L-Aspartate <=> ADP + 4-Phospho-L-aspartate (R00480, EC 2.7.2.4). Catalysed by aspartate kinase: lysC (Fuma_01483).
2) 4-Phospho-L-aspartate => L-Aspartate 4-semialdehyde. L-Aspartate 4-semialdehyde + Orthophosphate + NADP+ <=> 4-Phospho-L-aspartate + NADPH + H+ (R02291, EC 1.2.1.11). Catalysed by aspartate-semialdehyde dehydrogenase: asd (Fuma_01359).
3) L-Aspartate 4-semialdehyde <=> L-Homoserine. L-Homoserine + NAD+ <=> L-Aspartate 4-semialdehyde + NADH + H+ (R01773, EC 1.1.1.3). Catalysed by homoserine dehydrogenase: hom (Fuma_04094). Alternatively: L-Homoserine + NADP+ <=> L-Aspartate 4-semialdehyde + NADPH + H+ (R01775, EC 1.1.1.3). Catalysed by homoserine dehydrogenase: hom.
4) L-Homoserine <=> O-Succinyl-L-homoserine. Succinyl-CoA + L-Homoserine <=> CoA + O-Succinyl-L-homoserine (R01777, EC 2.3.1.46). Catalysed by homoserine O-acetyltransferase/O-succinyltransferase: metX (Fuma_01466).
5) O-Succinyl-L-homoserine => L-Cystathionine. O-Succinyl-L-homoserine + L-Cysteine <=> L-Cystathionine + Succinate (R03260, EC 2.5.1.48). Catalysed by cystathionine gamma-synthase: metC (Fuma_04489), metB (Fuma_00391).
6) From the product of step 3: L-Homoserine => O-Phospho-L-homoserine. Reaction R01771. No gene is listed for this step.
7) O-Phospho-L-homoserine => L-Cystathionine. Reaction R13363. No gene is listed for this step.
8) L-Cystathionine => L-Homocysteine. Reaction R01286. No gene is listed for this step.
9) L-Homocysteine => L-Methionine. 5-Methyltetrahydrofolate + L-Homocysteine <=> Tetrahydrofolate + L-Methionine (R00946, EC 2.1.1.13). Catalysed by 5-methyltetrahydrofolate--homocysteine methyltransferase: metH (Fuma_01077).

[Reaction sequence 3 (genes listed for only part of it)]
1) L-Methionine => S-Adenosyl-L-methionine. Orthophosphate + Diphosphate + S-Adenosyl-L-methionine <=> ATP + L-Methionine + H2O (R00177, EC 2.5.1.6). Catalysed by S-adenosylmethionine synthetase: metK (Fuma_06622).
2) S-Adenosyl-L-methionine => S-Adenosyl-L-homocysteine. S-Adenosyl-L-methionine + DNA cytosine <=> S-Adenosyl-L-homocysteine + 5-Methylcytosine in DNA (R04858, EC 2.1.1.37). Catalysed by DNA (cytosine-5)-methyltransferase 1: dcm (Fuma_06657), ydiO (Fuma_02031).
3) S-Adenosyl-L-homocysteine => L-Homocysteine. S-Adenosyl-L-homocysteine + H2O <=> Adenosine + L-Homocysteine (R00192, EC 3.13.2.1). Catalysed by adenosylhomocysteinase: ahcY (Fuma_05458).
4) L-Serine + L-Homocysteine => L-Cystathionine. Reaction R01290. No gene is listed for this step.

[Further reactions]
- 5'-Methylthioadenosine => 5-Methylthio-D-ribose. 5'-Methylthioadenosine + H2O <=> Adenine + 5-Methylthio-D-ribose (R01401, EC 3.2.2.9). Catalysed by adenosylhomocysteine nucleosidase: Fuma_05474.
- S-Methyl-5-thio-D-ribose 1-phosphate <=> S-Methyl-5-thio-D-ribulose 1-phosphate (R04420, EC 5.3.1.23). Catalysed by methylthioribose-1-phosphate isomerase: mtnA (Fuma_06376).
- S-Adenosyl-L-homocysteine => S-Ribosyl-L-homocysteine. S-Adenosyl-L-homocysteine + H2O <=> S-Ribosyl-L-homocysteine + Adenine (R00194, EC 3.2.2.9). Catalysed by adenosylhomocysteine nucleosidase: Fuma_05474.
- Methanethiol => L-Methionine. O-Acetyl-L-homoserine + Methanethiol <=> L-Methionine + Acetate (R00651, EC 2.5.1.49). Catalysed by O-acetylhomoserine (thiol)-lyase: mdeA (Fuma_04687).
- L-Homoserine => O-Acetyl-L-homoserine. Acetyl-CoA + L-Homoserine <=> CoA + O-Acetyl-L-homoserine (R01776, EC 2.3.1.31). Catalysed by homoserine O-acetyltransferase/O-succinyltransferase: metX.
- O-Acetyl-L-homoserine => L-Homocysteine. O-Acetyl-L-homoserine + Hydrogen sulfide <=> L-Homocysteine + Acetate (R01287, EC 2.5.1.49). Catalysed by O-acetylhomoserine (thiol)-lyase: mdeA.
- O-Acetyl-L-homoserine => L-Homocysteine. O-Acetyl-L-homoserine + Thiosulfate + Thioredoxin + H+ <=> L-Homocysteine + Sulfite + Thioredoxin disulfide + Acetate (R02026). Catalysed by cystathionine gamma-synthase: metC, metB; O-acetylhomoserine (thiol)-lyase: mdeA.
- O-Acetyl-L-homoserine => L-Cystathionine. O-Acetyl-L-homoserine + L-Cysteine <=> L-Cystathionine + Acetate (R03217, EC 2.5.1.48). Catalysed by cystathionine gamma-synthase: metC, metB.
- O-Succinyl-L-homoserine => 2-Oxobutanoate. O-Succinyl-L-homoserine + H2O <=> 2-Oxobutanoate + Succinate + Ammonia (R00999, EC 2.5.1.48). Catalysed by cystathionine gamma-synthase: metC, metB.
- 2-Oxobutanoate <=> (S)-2-Aminobutanoate. (S)-2-Aminobutanoate + 2-Oxoglutarate <=> 2-Oxobutanoate + L-Glutamate (R10991, EC 2.6.1.42). Catalysed by branched-chain amino acid aminotransferase: ilvE_2 (Fuma_05802), ilvE_1 (Fuma_00040), dat_1 (Fuma_00862), dat_2 (Fuma_00866).
- (S)-2-Aminobutanoate => gamma-L-Glutamyl-L-2-aminobutyrate. ATP + L-Glutamate + (S)-2-Aminobutanoate <=> ADP + Orthophosphate + gamma-L-Glutamyl-L-2-aminobutyrate (R10993, EC 6.3.2.2). Catalysed by glutamate---cysteine ligase: gshA (Fuma_01853).
- gamma-L-Glutamyl-L-2-aminobutyrate => Ophthalmate. ATP + gamma-L-Glutamyl-L-2-aminobutyrate + Glycine <=> ADP + Orthophosphate + Ophthalmate (R10994, EC 6.3.2.3). Catalysed by glutathione synthase: gshB (Fuma_03157).
- O-Succinyl-L-homoserine => L-Homocysteine. O-Succinyl-L-homoserine + Hydrogen sulfide <=> L-Homocysteine + Succinate (R01288, EC 2.5.1.48, 2.5.1.-). Catalysed by cystathionine gamma-synthase: metC, metB; O-succinylhomoserine sulfhydrylase: metZ (Fuma_04353).
- 3-Sulfino-L-alanine => 3-Sulfinylpyruvate. 3-Sulfino-L-alanine + 2-Oxoglutarate <=> 3-Sulfinylpyruvate + L-Glutamate (R02619, EC 2.6.1.1). Catalysed by aspartate aminotransferase: Fuma_05447, aspC (Fuma_00303).
- Mercaptopyruvate => 3-Mercaptolactate. 3-Mercaptolactate + NAD+ <=> Mercaptopyruvate + NADH + H+ (R03104, EC 1.1.1.27). Catalysed by L-lactate dehydrogenase: ldh_2 (Fuma_03492), ldh_1 (Fuma_02113).
- L-Cysteine <=> Mercaptopyruvate. L-Cysteine + 2-Oxoglutarate <=> Mercaptopyruvate + Glutamate (R00896, EC 2.6.1.1). Catalysed by aspartate aminotransferase: Fuma_05447, aspC.
- L-Cysteate <=> 3-Sulfopyruvate. L-Cysteate + 2-Oxoglutarate <=> 3-Sulfopyruvate + L-Glutamate (R02433, EC 2.6.1.1). Catalysed by aspartate aminotransferase: Fuma_05447, aspC.
- O-Phospho-L-serine <=> 3-Phosphonooxypyruvate. O-Phospho-L-serine + 2-Oxoglutarate <=> 3-Phosphonooxypyruvate + L-Glutamate (R04173, EC 2.6.1.52). Catalysed by phosphoserine aminotransferase: serC (Fuma_05475).
- 3-Phosphonooxypyruvate <=> 3-Phospho-D-glycerate. 3-Phospho-D-glycerate + NAD+ <=> 3-Phosphonooxypyruvate + NADH + H+ (R01513, EC 1.1.1.95). Catalysed by D-3-phosphoglycerate dehydrogenase / 2-oxoglutarate reductase: serA_1 (Fuma_00768).
- O-Phospho-L-serine => L-Cysteine. O-Phospho-L-serine + Hydrogen sulfide <=> L-Cysteine + Orthophosphate (R07274, EC 2.5.1.47). Catalysed by cysteine synthase: cysK.
- (2R)-3-Sulfolactate <=> 3-Sulfopyruvate. (2R)-3-Sulfolactate + NAD+ <=> 3-Sulfopyruvate + NADH + H+ (R07136, EC 1.1.1.37). Catalysed by malate dehydrogenase: mdh_1 (Fuma_01502).

Name of this pathway: Cysteine and methionine metabolism - Fuerstiella marisgermanici
KEGG pathway fmr00270
Class: Metabolism > Amino acid metabolism

[Modules complete in this genome]
- Cysteine biosynthesis, serine => cysteine (M00021)
